CMP-3-deoxy-D-manno-octulosonate biosynthesis in Luteimonas wenzhouensis

Class: Nucleotide-sugar biosynthesis. Proteins placed by automatic annotation (unreviewed entries).

Sub-pathway: CMP-3-deoxy-D-manno-octulosonate from 3-deoxy-D-manno-octulosonate and CTP
Step 1 of 1: 3-deoxy-manno-octulosonate cytidylyltransferase (EC 2.7.7.38). Genes: kdsB (FQY79_13940, A0A5C5TUH6)
  3-deoxy-alpha-D-manno-oct-2-ulosonate + CTP = CMP-3-deoxy-beta-D-manno-octulosonate + diphosphate [RHEA:23448]
